Amino acid metabolism > biosynthesis > serine family
Solanum lycopersicum, MapMan bin assignment (PLAZA 5.0)

Identifier: 4.1.4
Parent bin: Amino acid metabolism > biosynthesis
Child terms with annotated genes: Amino acid metabolism > biosynthesis > serine family > non-photorespiratory serine (5); Amino acid metabolism > biosynthesis > serine family > cysteine (6); Amino acid metabolism > biosynthesis > serine family > glycine (3)

Amino acid metabolism > biosynthesis > serine family > non-photorespiratory serine (5):
- LOC101254553 (phosphoserine aminotransferase 2, chloroplastic-like)
- LOC101254848 (D-3-phosphoglycerate dehydrogenase 1, chloroplastic-like)
- LOC101264434 (phosphoserine phosphatase, chloroplastic)
- LOC101266918 (D-3-phosphoglycerate dehydrogenase)
- LOC101246616 (D-3-phosphoglycerate dehydrogenase 3, chloroplastic-like)

Amino acid metabolism > biosynthesis > serine family > cysteine (6):
LOC101244415, LOC101245503, LOC101253958, LOC101254617, LOC101266998, Solyc07g065340.1

Amino acid metabolism > biosynthesis > serine family > glycine (3):
LOC101250548 LOC101256090 LOC101259725
